MapMan bin: Multi-process regulation > UPR (Unfolded Protein Response) signalling > IRE1-bZIP60 pathway > bifunctional protein kinase and ribonuclease (IRE1)
Species: Chenopodium quinoa
Database: MapMan bin assignment (PLAZA 5.0)
Identifier: 27.11.1.1
Parent bin: Multi-process regulation > UPR (Unfolded Protein Response) signalling > IRE1-bZIP60 pathway

Genes assigned to this bin (4):
AUR62035151, LOC110703463, LOC110682153, LOC110712796
